Lipid metabolism > sphingolipid biosynthesis > glycosylinositol phosphorylceramide (GIPC) biosynthesis > inositol phosphorylceramide synthase (IPCS)
Digitaria exilis, MapMan bin assignment (PLAZA 5.0)

Identifier: 5.4.14.1
Parent bin: Lipid metabolism > sphingolipid biosynthesis > glycosylinositol phosphorylceramide (GIPC) biosynthesis

Genes assigned to this bin (6):
Dexi5A01G0032590, Dexi3A01G0022140, Dexi9A01G0014630, Dexi5B01G0032730, Dexi9B01G0013990, Dexi3B01G0022850
